One subsystem of EMBL GEMs Bacillus niameyensis SIT3, a genome-scale metabolic model of Bacillus niameyensis SIT3: 3 reactions and 5 genes.
The model file names no subsystems; reactions are grouped by the subsystem or pathway that their identifiers have in BiGG, VMH, KEGG or MetaCyc, so a group may be only a fragment of its pathway.

1. Acyl-CoA dehydrogenase (butanoyl-CoA), EC 1.3.99.2
   Crotonoyl-CoA + H+ + Nicotinamide adenine dinucleotide - reduced -> Butanoyl-CoA + Nicotinamide adenine dinucleotide  (cytosol)
   Genes: WP_062106137.1 or WP_062110522.1 or WP_062110777.1

2. Acyl-CoA dehydrogenase (hexanoyl-CoA), EC 1.3.1.44
   H+ + Trans-Hex-2-enoyl-CoA + Nicotinamide adenine dinucleotide - reduced -> Hexanoyl-CoA (n-C6:0CoA) + Nicotinamide adenine dinucleotide  (cytosol)
   Genes: WP_062106137.1

3. Fatty acid  CoA ligase  tetradecanoate
   ATP + Coenzyme A + Tetradecanoate (n-C14:0) -> AMP + Diphosphate + Tetradecanoyl-CoA (n-C14:0CoA)  (cytosol)
   Genes: WP_062104468.1 or WP_062109991.1

Genes: WP_062106137.1, WP_062110522.1, WP_062110777.1, WP_062104468.1, WP_062109991.1

Subsystem: Fatty Acid Degradation